Organism: Manihot esculenta
Source: MapMan bin assignment (MapMan store resource 540)

Kinase (1):
LOC110605162

Monophosphate glycosylase (1):
LOC110601767

MapMan bin: Nucleotide metabolism > pyrimidines > catabolism > pseudouridine catabolic pathway
Identifier: 6.2.4.7
Parent bin: Nucleotide metabolism > pyrimidines > catabolism
Child terms with annotated genes: Nucleotide metabolism > pyrimidines > catabolism > pseudouridine catabolic pathway > pseudouridine kinase (PUKI) (1); Nucleotide metabolism > pyrimidines > catabolism > pseudouridine catabolic pathway > pseudouridine monophosphate glycosylase (PUMY) (1)
